Pathway: Ubiquinone and other terpenoid-quinone biosynthesis - Methanobrevibacter arboriphilus
KEGG pathway maro00130
Organism: Methanobrevibacter arboriphilus (Prokaryotes > Archaea > Methanobacteriota > Methanobrevibacter)
Genes are placed on KEGG's reference pathway by orthology. The organism may not use every step.
Only part of this genome's gene assignments is listed here.
Class: Metabolism > Metabolism of cofactors and vitamins

Ubiquinone (UQ), also called coenzyme Q, and plastoquinone (PQ) are electron carriers in oxidative phosphorylation and photosynthesis, respectively. The quinoid nucleus of ubiquinone is derived from the shikimate pathway; 4-hydroxybenzoate is directly formed from chorismate in bacteria, while it can be formed from either chorismate or tyrosine in yeast. The following biosynthesis of terpenoid moiety involves reactions of prenylation, decarboxylation, and three hydroxylations alternating with three methylations. The order of these reactions are somewhat different between bacteria and yeast. Phylloquinone (vitamin K1), menaquinone (vitamin K2), and tocopherol (vitamin E) are fat-soluble vitamins. Phylloquinone is a compound present in all photosynthetic plants serving as a cofactor for photosystem I-mediated electron transport. Menaquinone is an obligatory component of the electron-transfer pathway in bacteria.

Reactions
- 4-Hydroxy-3-polyprenylbenzoate => 2-Polyprenylphenol. 2-Polyprenylphenol + CO2 <=> 4-Hydroxy-3-polyprenylbenzoate (R04985, EC 4.1.1.98). Catalysed by flavin prenyltransferase: MarbSA_00430.
